Lampetra fluviatilis
====================

Carbohydrate-active enzymes of this genome, by CAZy family (locus or protein name [GenBank protein]).
Taxonomy ID: 7748
Lineage: cellular organisms; Eukaryota; Opisthokonta; Metazoa; Eumetazoa; Bilateria; Deuterostomia; Chordata; Craniata; Vertebrata; Cyclostomata; Hyperoartia; Petromyzontiformes; Petromyzontidae; Lampetra
Glycoside Hydrolases (GH) in 70 proteins; GlycosylTransferases (GT) in 218 proteins; Polysaccharide Lyases (PL) in 1 proteins; Carbohydrate Esterases (CE) in 4 proteins; Auxiliary Activitys (AA) in 2 proteins; Carbohydrate-Binding Modules (CBM) in 34 proteins

GH1 (2): KLAFL2V2EN1_LOCUS16320 [CAN0348379.1]; KLAFL2V2EN1_LOCUS2449 [CAM9444222.1]
GH1+GH1 (1): KLAFL2V2EN1_LOCUS3720 [CAM9532785.1]
GH2 (2): KLAFL2V2EN1_LOCUS11477 [CAN0059938.1]; KLAFL2V2EN1_LOCUS15945 [CAN0332109.1]
GH13 (3): KLAFL2V2EN1_LOCUS8990 [CAM9894377.1]; KLAFL2V2EN1_LOCUS17838 [CAN0400623.1]; KLAFL2V2EN1_LOCUS5649 [CAM9665243.1]
GH13+GH133 (1): KLAFL2V2EN1_LOCUS7614 [CAM9800634.1]
GH16 (2): KLAFL2V2EN1_LOCUS6668 [CAM9735048.1]; KLAFL2V2EN1_LOCUS6669 (fragment) [CAM9735120.1]
GH18 (2): KLAFL2V2EN1_LOCUS5773 [CAM9673653.1]; KLAFL2V2EN1_LOCUS12890 [CAN0169793.1]
GH18+CBM14 (1): KLAFL2V2EN1_LOCUS12975 [CAN0164341.1]
GH20 (2): KLAFL2V2EN1_LOCUS103 (fragment) [CAM9315227.1]; KLAFL2V2EN1_LOCUS7740 [CAM9809206.1]
GH22 (3): KLAFL2V2EN1_LOCUS10144 [CAM9971420.1]; KLAFL2V2EN1_LOCUS10147 [CAM9971626.1]; KLAFL2V2EN1_LOCUS10143 (fragment) [CAM9971353.1]
GH23 (1): KLAFL2V2EN1_LOCUS18145 [CAN0408712.1]
GH23+GH23 (1): KLAFL2V2EN1_LOCUS16088 [CAN0338529.1]
GH27 (2): KLAFL2V2EN1_LOCUS65 [CAM9317899.1]; KLAFL2V2EN1_LOCUS3503 [CAM9520217.1]
GH29 (1): KLAFL2V2EN1_LOCUS5070 [CAM9625593.1]
GH30 (1): KLAFL2V2EN1_LOCUS1870 [CAM9402969.1]
GH31 (8): KLAFL2V2EN1_LOCUS14501 [CAN0247533.1]; KLAFL2V2EN1_LOCUS13834 [CAN0213353.1]; KLAFL2V2EN1_LOCUS9199 [CAM9908455.1]; KLAFL2V2EN1_LOCUS12153 [CAN0104997.1]; KLAFL2V2EN1_LOCUS3146 [CAM9493074.1]; KLAFL2V2EN1_LOCUS2724 [CAM9467351.1]; KLAFL2V2EN1_LOCUS1556 [CAM9385877.1]; KLAFL2V2EN1_LOCUS15811 [CAN0325760.1]
GH31+GH31 (1): KLAFL2V2EN1_LOCUS14223 [CAN0237965.1]
GH33 (4): KLAFL2V2EN1_LOCUS17334 [CAN0384973.1]; KLAFL2V2EN1_LOCUS11875 [CAN0087742.1]; KLAFL2V2EN1_LOCUS7203 (fragment) [CAM9772207.1]; KLAFL2V2EN1_LOCUS4538 [CAM9583837.1]
GH35 (3): KLAFL2V2EN1_LOCUS514 [CAM9285509.1]; KLAFL2V2EN1_LOCUS7169 [CAM9769846.1]; KLAFL2V2EN1_LOCUS4687 [CAM9611305.1]
GH38 (5): KLAFL2V2EN1_LOCUS1793 [CAM9397529.1]; KLAFL2V2EN1_LOCUS11490 [CAN0060817.1]; KLAFL2V2EN1_LOCUS1513 [CAM9388945.1]; KLAFL2V2EN1_LOCUS7886 [CAM9819158.1]; KLAFL2V2EN1_LOCUS9683 [CAM9938978.1]
GH39 (1): KLAFL2V2EN1_LOCUS1630 [CAM9380629.1]
GH47 (7): KLAFL2V2EN1_LOCUS13268 [CAN0177363.1]; KLAFL2V2EN1_LOCUS4422 [CAM9591660.1]; KLAFL2V2EN1_LOCUS4501 [CAM9586255.1]; KLAFL2V2EN1_LOCUS11617 [CAN0075474.1]; KLAFL2V2EN1_LOCUS9146 [CAM9904916.1]; KLAFL2V2EN1_LOCUS14067 [CAN0228372.1]; KLAFL2V2EN1_LOCUS12784 [CAN0146551.1]
GH56 (3): KLAFL2V2EN1_LOCUS9101 [CAM9902003.1]; KLAFL2V2EN1_LOCUS8493 [CAM9877529.1]; KLAFL2V2EN1_LOCUS1243 [CAM9357352.1]
GH59 (1): KLAFL2V2EN1_LOCUS1708 [CAM9374878.1]
GH63 (1): KLAFL2V2EN1_LOCUS15359 [CAN0303939.1]
GH65 (1): KLAFL2V2EN1_LOCUS2845 [CAM9458950.1]
GH79 (1): KLAFL2V2EN1_LOCUS1698 [CAM9375594.1]
GH84 (1): KLAFL2V2EN1_LOCUS10548 [CAM9998737.1]
GH85 (1): KLAFL2V2EN1_LOCUS15498 [CAN0315031.1]
GH89 (2): KLAFL2V2EN1_LOCUS3983 [CAM9550583.1]; KLAFL2V2EN1_LOCUS444 [CAM9290577.1]
GH99 (1): KLAFL2V2EN1_LOCUS15406 [CAN0301520.1]
GH116 (1): KLAFL2V2EN1_LOCUS1959 [CAM9409229.1]
GHnc (1): KLAFL2V2EN1_LOCUS10481 [CAM9983298.1]
GT1 (11): KLAFL2V2EN1_LOCUS18414 [CAN0417025.1]; KLAFL2V2EN1_LOCUS386 [CAM9294728.1]; KLAFL2V2EN1_LOCUS18416 [CAN0417061.1]; KLAFL2V2EN1_LOCUS18415 [CAN0417035.1]; KLAFL2V2EN1_LOCUS4122 [CAM9560093.1]; KLAFL2V2EN1_LOCUS11479 (fragment) [CAN0060074.1]; KLAFL2V2EN1_LOCUS206 [CAM9307690.1]; KLAFL2V2EN1_LOCUS18375 [CAN0415431.1]; KLAFL2V2EN1_LOCUS387 [CAM9294653.1]; KLAFL2V2EN1_LOCUS2425 [CAM9442525.1]; KLAFL2V2EN1_LOCUS327 [CAM9299042.1]
GT2 (11): KLAFL2V2EN1_LOCUS12417 (fragment) [CAN0122165.1]; KLAFL2V2EN1_LOCUS12398 (fragment) [CAN0120916.1]; KLAFL2V2EN1_LOCUS12470 [CAN0125575.1]; KLAFL2V2EN1_LOCUS11671 [CAN0071916.1]; KLAFL2V2EN1_LOCUS7108 [CAM9765642.1]; KLAFL2V2EN1_LOCUS2427 [CAM9442665.1]; KLAFL2V2EN1_LOCUS12394 (fragment) [CAN0120650.1]; KLAFL2V2EN1_LOCUS6300 [CAM9709589.1]; KLAFL2V2EN1_LOCUS17102 [CAN0377434.1]; KLAFL2V2EN1_LOCUS16930 [CAN0364315.1]; KLAFL2V2EN1_LOCUS240 [CAM9305191.1]
GT3 (2): KLAFL2V2EN1_LOCUS12939 (fragment) [CAN0166594.1]; KLAFL2V2EN1_LOCUS18676 [CAN0423938.1]
GT4 (3): KLAFL2V2EN1_LOCUS15977 [CAN0333574.1]; KLAFL2V2EN1_LOCUS16338 [CAN0349078.1]; KLAFL2V2EN1_LOCUS8380 [CAM9851424.1]
GT6 (8): KLAFL2V2EN1_LOCUS17904 [CAN0402460.1]; KLAFL2V2EN1_LOCUS17908 (fragment) [CAN0402569.1]; KLAFL2V2EN1_LOCUS17910 [CAN0402625.1]; KLAFL2V2EN1_LOCUS9986 [CAM9952871.1]; KLAFL2V2EN1_LOCUS16198 (fragment) [CAN0343203.1]; KLAFL2V2EN1_LOCUS19004 [CAN0431982.1]; KLAFL2V2EN1_LOCUS13258 [CAN0176717.1]; KLAFL2V2EN1_LOCUS10355 (fragment) [CAM9991739.1]
GT7 (12): KLAFL2V2EN1_LOCUS14866 (fragment) [CAN0276206.1]; KLAFL2V2EN1_LOCUS5605 [CAM9662206.1]; KLAFL2V2EN1_LOCUS18993 (fragment) [CAN0431734.1]; KLAFL2V2EN1_LOCUS5602 [CAM9662000.1]; KLAFL2V2EN1_LOCUS2700 [CAM9468998.1]; KLAFL2V2EN1_LOCUS17131 [CAN0378376.1]; KLAFL2V2EN1_LOCUS18827 [CAN0427561.1]; KLAFL2V2EN1_LOCUS14867 (fragment) [CAN0276264.1]; KLAFL2V2EN1_LOCUS6145 [CAM9699168.1]; KLAFL2V2EN1_LOCUS8240 [CAM9860732.1]; KLAFL2V2EN1_LOCUS7068 (fragment) [CAM9762856.1]; KLAFL2V2EN1_LOCUS5603 [CAM9662069.1]
GT8 (5): KLAFL2V2EN1_LOCUS16830 [CAN0367955.1]; KLAFL2V2EN1_LOCUS10106 [CAM9968922.1]; KLAFL2V2EN1_LOCUS17255 [CAN0382428.1]; KLAFL2V2EN1_LOCUS4904 [CAM9596470.1]; KLAFL2V2EN1_LOCUS10110 [CAM9969200.1]
GT8+GT49 (1): KLAFL2V2EN1_LOCUS18869 [CAN0428577.1]
GT10 (3): KLAFL2V2EN1_LOCUS11473 [CAN0059669.1]; KLAFL2V2EN1_LOCUS1894 [CAM9404560.1]; KLAFL2V2EN1_LOCUS17511 [CAN0388116.1]
GT12 (3): KLAFL2V2EN1_LOCUS549 [CAM9282872.1]; KLAFL2V2EN1_LOCUS11269 [CAN0045942.1]; KLAFL2V2EN1_LOCUS548 [CAM9282947.1]
GT14 (10): KLAFL2V2EN1_LOCUS10987 (fragment) [CAN0026880.1]; KLAFL2V2EN1_LOCUS7879 [CAM9818671.1]; KLAFL2V2EN1_LOCUS7878 [CAM9818602.1]; KLAFL2V2EN1_LOCUS1798 [CAM9397896.1]; KLAFL2V2EN1_LOCUS18176 [CAN0410335.1]; KLAFL2V2EN1_LOCUS83 [CAM9316629.1]; KLAFL2V2EN1_LOCUS18159 [CAN0409868.1]; KLAFL2V2EN1_LOCUS13424 [CAN0187205.1]; KLAFL2V2EN1_LOCUS18161 (fragment) [CAN0409922.1]; KLAFL2V2EN1_LOCUS10462 [CAM9984565.1]
GT16 (2): KLAFL2V2EN1_LOCUS17872 [CAN0401569.1]; KLAFL2V2EN1_LOCUS8080 [CAM9832570.1]
GT17 (1): KLAFL2V2EN1_LOCUS9396 [CAM9921556.1]
GT18 (3): KLAFL2V2EN1_LOCUS3671 [CAM9529486.1]; KLAFL2V2EN1_LOCUS134 [CAM9312943.1]; KLAFL2V2EN1_LOCUS16938 [CAN0375773.1]
GT21 (2): KLAFL2V2EN1_LOCUS391 [CAM9294359.1]; KLAFL2V2EN1_LOCUS7459 [CAM9790045.1]
GT22 (3): KLAFL2V2EN1_LOCUS9687 [CAM9938702.1]; KLAFL2V2EN1_LOCUS13706 [CAN0205176.1]; KLAFL2V2EN1_LOCUS11184 (fragment) [CAN0040243.1]
GT23 (1): KLAFL2V2EN1_LOCUS8204 [CAM9841230.1]
GT25 (3): KLAFL2V2EN1_LOCUS4459 [CAM9589140.1]; KLAFL2V2EN1_LOCUS6076 [CAM9674056.1]; KLAFL2V2EN1_LOCUS13251 [CAN0176266.1]
GT27 (3): KLAFL2V2EN1_LOCUS17052 [CAN0372103.1]; KLAFL2V2EN1_LOCUS17044 (fragment) [CAN0372323.1]; KLAFL2V2EN1_LOCUS696 [CAM9272018.1]
GT27+CBM13 (19): KLAFL2V2EN1_LOCUS624 [CAM9277263.1]; KLAFL2V2EN1_LOCUS1090 [CAM9326772.1]; KLAFL2V2EN1_LOCUS17054 [CAN0372034.1]; KLAFL2V2EN1_LOCUS8152 [CAM9837564.1]; KLAFL2V2EN1_LOCUS17045 (fragment) [CAN0372295.1]; KLAFL2V2EN1_LOCUS17902 [CAN0402407.1]; KLAFL2V2EN1_LOCUS15877 [CAN0328954.1]; KLAFL2V2EN1_LOCUS1100 [CAM9326049.1]; KLAFL2V2EN1_LOCUS17053 [CAN0372068.1]; KLAFL2V2EN1_LOCUS3495 [CAM9520762.1]; KLAFL2V2EN1_LOCUS8172 [CAM9838976.1]; KLAFL2V2EN1_LOCUS3937 [CAM9547416.1]; KLAFL2V2EN1_LOCUS372 [CAM9295795.1]; KLAFL2V2EN1_LOCUS3493 [CAM9520903.1]; KLAFL2V2EN1_LOCUS2517 [CAM9448886.1]; KLAFL2V2EN1_LOCUS17055 [CAN0372000.1]; KLAFL2V2EN1_LOCUS3922 [CAM9546376.1]; KLAFL2V2EN1_LOCUS697 [CAM9271942.1]; KLAFL2V2EN1_LOCUS450 [CAM9290140.1]
GT29 (27): KLAFL2V2EN1_LOCUS4598 [CAM9579823.1]; KLAFL2V2EN1_LOCUS6654 [CAM9734113.1]; KLAFL2V2EN1_LOCUS6500 [CAM9723347.1]; KLAFL2V2EN1_LOCUS2983 [CAM9482884.1]; KLAFL2V2EN1_LOCUS15413 [CAN0301144.1]; KLAFL2V2EN1_LOCUS2216 [CAM9427712.1]; KLAFL2V2EN1_LOCUS2782 [CAM9463396.1]; KLAFL2V2EN1_LOCUS15337 [CAN0304959.1]; KLAFL2V2EN1_LOCUS15412 [CAN0301199.1]; KLAFL2V2EN1_LOCUS2215 [CAM9427641.1]; KLAFL2V2EN1_LOCUS10306 [CAM9994983.1]; KLAFL2V2EN1_LOCUS1514 [CAM9388871.1]; KLAFL2V2EN1_LOCUS15666 [CAN0318811.1]; KLAFL2V2EN1_LOCUS15408 [CAN0301413.1]; KLAFL2V2EN1_LOCUS2844 [CAM9459022.1]; KLAFL2V2EN1_LOCUS5504 [CAM9655222.1]; KLAFL2V2EN1_LOCUS5365 [CAM9645853.1]; KLAFL2V2EN1_LOCUS11940 [CAN0083405.1]; KLAFL2V2EN1_LOCUS12709 [CAN0151426.1]; KLAFL2V2EN1_LOCUS1124 [CAM9324363.1]; KLAFL2V2EN1_LOCUS16447 [CAN0353410.1]; KLAFL2V2EN1_LOCUS15411 [CAN0301252.1]; KLAFL2V2EN1_LOCUS5528 [CAM9657026.1]; KLAFL2V2EN1_LOCUS1488 [CAM9390698.1]; KLAFL2V2EN1_LOCUS15410 (fragment) [CAN0301306.1]; KLAFL2V2EN1_LOCUS15407 [CAN0301466.1]; KLAFL2V2EN1_LOCUS14621 [CAN0261983.1]
GT31 (16): KLAFL2V2EN1_LOCUS15501 [CAN0314872.1]; KLAFL2V2EN1_LOCUS2407 [CAM9441252.1]; KLAFL2V2EN1_LOCUS4796 [CAM9603754.1]; KLAFL2V2EN1_LOCUS1060 (fragment) [CAM9328996.1]; KLAFL2V2EN1_LOCUS16090 [CAN0338615.1]; KLAFL2V2EN1_LOCUS7965 (fragment) [CAM9824714.1]; KLAFL2V2EN1_LOCUS13827 [CAN0212923.1]; KLAFL2V2EN1_LOCUS13330 (fragment) [CAN0181338.1]; KLAFL2V2EN1_LOCUS17112 [CAN0377757.1]; KLAFL2V2EN1_LOCUS9767 [CAM9933486.1]; KLAFL2V2EN1_LOCUS16267 [CAN0346266.1]; KLAFL2V2EN1_LOCUS770 [CAM9266450.1]; KLAFL2V2EN1_LOCUS12632 [CAN0131594.1]; KLAFL2V2EN1_LOCUS16091 [CAN0338659.1]; KLAFL2V2EN1_LOCUS9769 [CAM9933349.1]; KLAFL2V2EN1_LOCUS17807 [CAN0399762.1]
GT31+GT7 (3): KLAFL2V2EN1_LOCUS15713 [CAN0321057.1]; KLAFL2V2EN1_LOCUS516 [CAM9285361.1]; KLAFL2V2EN1_LOCUS7869 [CAM9817999.1]
GT33 (1): KLAFL2V2EN1_LOCUS9383 [CAM9920785.1]
GT35 (3): KLAFL2V2EN1_LOCUS17920 [CAN0402904.1]; KLAFL2V2EN1_LOCUS8009 [CAM9827643.1]; KLAFL2V2EN1_LOCUS8937 [CAM9890894.1]
GT39 (1): KLAFL2V2EN1_LOCUS13250 [CAN0176202.1]
GT41 (1): KLAFL2V2EN1_LOCUS2555 [CAM9451480.1]
GT43 (6): KLAFL2V2EN1_LOCUS8150 [CAM9837422.1]; KLAFL2V2EN1_LOCUS2175 [CAM9424790.1]; KLAFL2V2EN1_LOCUS15612 [CAN0309241.1]; KLAFL2V2EN1_LOCUS15611 [CAN0309294.1]; KLAFL2V2EN1_LOCUS10922 [CAN0022766.1]; KLAFL2V2EN1_LOCUS2176 [CAM9424865.1]
GT47+GT64 (5): KLAFL2V2EN1_LOCUS5308 [CAM9642054.1]; KLAFL2V2EN1_LOCUS2324 [CAM9435273.1]; KLAFL2V2EN1_LOCUS2243 [CAM9429595.1]; KLAFL2V2EN1_LOCUS2784 [CAM9463256.1]; KLAFL2V2EN1_LOCUS5057 [CAM9624763.1]
GT49 (1): KLAFL2V2EN1_LOCUS8908 [CAM9888945.1]
GT50 (1): KLAFL2V2EN1_LOCUS3100 [CAM9474713.1]
GT54+CBM94 (4): KLAFL2V2EN1_LOCUS2771 [CAM9464171.1]; KLAFL2V2EN1_LOCUS3518 [CAM9519157.1]; KLAFL2V2EN1_LOCUS2773 [CAM9464028.1]; KLAFL2V2EN1_LOCUS2622 [CAM9456157.1]
GT54+CBM94+GT54+CBM94 (1): KLAFL2V2EN1_LOCUS18643 [CAN0423135.1]
GT57 (2): KLAFL2V2EN1_LOCUS16258 [CAN0345893.1]; KLAFL2V2EN1_LOCUS7621 [CAM9801081.1]
GT58 (1): KLAFL2V2EN1_LOCUS6833 (fragment) [CAM9753696.1]
GT59 (1): KLAFL2V2EN1_LOCUS8683 [CAM9864887.1]
GT61 (2): KLAFL2V2EN1_LOCUS3003 [CAM9481540.1]; KLAFL2V2EN1_LOCUS9119 [CAM9903124.1]
GT65 (1): KLAFL2V2EN1_LOCUS2152 [CAM9423140.1]
GT66 (2): KLAFL2V2EN1_LOCUS1079 [CAM9327582.1]; KLAFL2V2EN1_LOCUS7063 [CAM9762538.1]
GT68 (1): KLAFL2V2EN1_LOCUS843 [CAM9344618.1]
GT76 (1): KLAFL2V2EN1_LOCUS12846 [CAN0142544.1]
GT90 (1): KLAFL2V2EN1_LOCUS12060 [CAN0098848.1]
GT92 (8): KLAFL2V2EN1_LOCUS803 [CAM9347415.1]; KLAFL2V2EN1_LOCUS18401 [CAN0416693.1]; KLAFL2V2EN1_LOCUS4472 [CAM9588222.1]; KLAFL2V2EN1_LOCUS15970 [CAN0333250.1]; KLAFL2V2EN1_LOCUS1512 [CAM9389018.1]; KLAFL2V2EN1_LOCUS18427 [CAN0417355.1]; KLAFL2V2EN1_LOCUS16211 [CAN0343772.1]; KLAFL2V2EN1_LOCUS799 [CAM9347708.1]
GT98 (2): KLAFL2V2EN1_LOCUS755 [CAM9267561.1]; KLAFL2V2EN1_LOCUS16731 [CAN0371348.1]
GT105 (4): KLAFL2V2EN1_LOCUS15217 [CAN0295433.1]; KLAFL2V2EN1_LOCUS13470 [CAN0190116.1]; KLAFL2V2EN1_LOCUS13436 [CAN0187932.1]; KLAFL2V2EN1_LOCUS18636 [CAN0422955.1]
GT109 (1): KLAFL2V2EN1_LOCUS15961 [CAN0332837.1]
GT110 (1): KLAFL2V2EN1_LOCUS9130 [CAM9903844.1]
GT117 (1): KLAFL2V2EN1_LOCUS3281 [CAM9502134.1]
GTnc (4): KLAFL2V2EN1_LOCUS2567 [CAM9452342.1]; KLAFL2V2EN1_LOCUS6853 [CAM9752299.1]; KLAFL2V2EN1_LOCUS9585 [CAM9945337.1]; KLAFL2V2EN1_LOCUS18609 [CAN0422230.1]
PLnc (1): KLAFL2V2EN1_LOCUS2957 [CAM9484690.1]
CE9 (1): KLAFL2V2EN1_LOCUS5374 [CAM9646477.1]
CE20 (3): KLAFL2V2EN1_LOCUS18108 [CAN0408394.1]; KLAFL2V2EN1_LOCUS18594 (fragment) [CAN0421815.1]; KLAFL2V2EN1_LOCUS9035 (fragment) [CAM9897568.1]
AA3 (2): KLAFL2V2EN1_LOCUS10074 [CAM9966878.1]; KLAFL2V2EN1_LOCUS10493 [CAM9982510.1]
CBM20 (1): KLAFL2V2EN1_LOCUS17400 [CAN0387061.1]
CBM21 (3): KLAFL2V2EN1_LOCUS3063 [CAM9477330.1]; KLAFL2V2EN1_LOCUS8538 [CAM9874574.1]; KLAFL2V2EN1_LOCUS9090 [CAM9901333.1]
CBM47 (2): KLAFL2V2EN1_LOCUS16133 [CAN0340428.1]; KLAFL2V2EN1_LOCUS13693 [CAN0204336.1]
CBM47+CBM47 (1): KLAFL2V2EN1_LOCUS18402 [CAN0416719.1]
CBM48+GH13 (1): KLAFL2V2EN1_LOCUS17192 [CAN0380363.1]
CBMnc (1): KLAFL2V2EN1_LOCUS17971 [CAN0404310.1]